Glycerophospholipid metabolism in Pararhizobium antarcticum

Class: Membrane lipid metabolism. Proteins placed by automatic annotation (unreviewed entries).

Member: glycerol-3-phosphate dehydrogenase [NAD(P)(+)] (EC 1.1.1.94); glycerol-3-phosphate dehydrogenase (NAD(+)) (EC 1.1.1.8). Genes: gpsA (AX760_12255, A0A657LXL7)
  sn-glycerol 3-phosphate + NAD(+) = dihydroxyacetone phosphate + NADH + H(+) [RHEA:11092]
  sn-glycerol 3-phosphate + NADP(+) = dihydroxyacetone phosphate + NADPH + H(+) [RHEA:11096]
